L-methionine biosynthesis via de novo pathway in Lepidothrix coronata

Class: Amino-acid biosynthesis. Proteins placed by automatic annotation (unreviewed entries).

Sub-pathway: L-methionine from L-homocysteine (MetH route)
Step 1 of 1: methionine synthase (EC 2.1.1.13). Genes: MTR (A0A6J0HEL9)
  (6S)-5-methyl-5,6,7,8-tetrahydrofolate + L-homocysteine = (6S)-5,6,7,8-tetrahydrofolate + L-methionine [RHEA:11172]

Not placed at a step:
Other members. Genes: LOC108494022 (A0A6J0GNV3)
